Peptidoglycan biosynthesis in unclassified Agathobaculum (metagenomic species pangenome msp_0650)
Subsystem of Gut microbiome atlas model msp_0650, a genome-scale metabolic model of unclassified Agathobaculum (metagenomic species pangenome msp_0650). It holds 9 reactions.
The model file names no subsystems; reactions are grouped by the subsystem or pathway that their identifiers have in BiGG, VMH, KEGG or MetaCyc, so a group may be only a fragment of its pathway.

1. UDP-N-acetylmuramoyl-L-alanyl-D-glutamyl-L-lysine:alanyl-D-alanine (rxn03140), EC 6.3.2.10
   ATP + Ala-Ala + UDP-N-acetylmuramoyl-L-alanyl-D-glutamyl-L-lysine → ADP + Phosphate + H+ + UDP-N-acetylmuramoyl-L-alanyl-D-glutamyl-L-lysyl-D-alanyl-D-alanine  (cytosol)

2. UDP-N-acetylmuramoyl-L-alanyl-D-glutamyl-L-lysine:alanyl-D-alanine (rxn03141), EC 6.3.2.10
   ATP + Ala-Ala + UDP-N-acetylmuramoyl-L-alanyl-gamma-D-glutamyl-L-lysine → ADP + Phosphate + H+ + UDPMurAc(oyl-L-Ala-D-gamma-Glu-L-Lys-D-Ala-D-Ala)  (cytosol)

3. UDPMurAc(oyl-L-Ala-D-gamma-Glu-L-Lys-D-Ala-D-Ala):undecaprenyl- (rxn03903), EC 2.7.8.13
   Undecaprenylphosphate + UDPMurAc(oyl-L-Ala-D-gamma-Glu-L-Lys-D-Ala-D-Ala) ⇌ UMP + MurAc(oyl-L-Ala-D-gamma-Glu-L-Lys-D-Ala-D-Ala)-diphospho- undecaprenol  (cytosol)

4. UDPMurAc(oyl-L-Ala-D-gamma-Glu-L-Lys-D-Ala-D-Ala):undecaprenyl- (rxn03904), EC 2.7.8.13
   Undecaprenylphosphate + UDP-N-acetylmuramoyl-L-alanyl-D-glutamyl-6-carboxy-L-lysyl-D-alanyl- D-alanine ⇌ UMP + Undecaprenyl-diphospho-N-acetylmuramoyl-L-alanyl-D-glutamyl-meso-2-6-diaminopimeloyl-D-alanyl-D-alanine  (cytosol)

5. UDP-N-acetylglucosamine-N-acetylmuramyl-(pentapeptide)pyrophosphoryl-undecaprenol N-acetylglucosamine transferase (rxn03408), EC 2.4.1.227
   UDP-N-acetylglucosamine + Undecaprenyl-diphospho-N-acetylmuramoyl-L-alanyl-D-glutamyl-meso-2-6-diaminopimeloyl-D-alanyl-D-alanine ⇌ UDP + Undecaprenyl-diphospho-N-acetylmuramoyl--N-acetylglucosamine-L-ala-D-glu-meso-2-6-diaminopimeloyl-D-ala-D-ala  (cytosol)

6. UDP-N-acetylglucosamine-N-acetylmuramyl-(pentapeptide)pyrophosphoryl-undecaprenol N-acetylglucosamine transferase (rxn03933), EC 2.4.1.227
   UDP-N-acetylglucosamine + MurAc(oyl-L-Ala-D-gamma-Glu-L-Lys-D-Ala-D-Ala)-diphospho- undecaprenol ⇌ UDP + Undecaprenyl-diphospho-N-acetylmuramoyl-(N-acetylglucosamine)-L-alanyl-gamma-D-glutamyl-L-lysyl-D-alanyl-D-alanine  (cytosol)

7. Undecaprenyl-diphospho-N-acetylmuramoyl-(N-acetylglucosamine)- (rxn03407), EC 6.3.1.2
   ATP + NH3 + Undecaprenyl-diphospho-N-acetylmuramoyl-(N-acetylglucosamine)-L-alanyl-gamma-D-glutamyl-L-lysyl-D-alanyl-D-alanine → ADP + Phosphate + H+ + Undecaprenyl-diphospho-N-acetylmuramoyl-(N-acetylglucosamine)-L-alanyl-D-isoglutaminyl-L-lysyl-D-alanyl-D-alanine  (cytosol)

8. ATP:undecaprenol phosphotransferase (rxn03900), EC 2.7.1.66
   ATP + Undecaprenol → ADP + Undecaprenylphosphate  (cytosol)

9. Undecaprenyl-diphosphate phosphohydrolase (rxn03901), EC 3.6.1.27
   H2O + Bactoprenyl diphosphate → Phosphate + H+ + Undecaprenylphosphate  (cytosol)